L-arabinose degradation via L-ribulose in Citrobacter rodentium ICC168

Class: Carbohydrate degradation. Proteins placed by automatic annotation (unreviewed entries).

Sub-pathway: D-xylulose 5-phosphate from L-arabinose (bacterial route)
Step 1 of 3: L-arabinose isomerase (EC 5.3.1.4). Genes: araA (ROD_00691, D2TGG8)
  beta-L-arabinopyranose = L-ribulose [RHEA:14821]
Step 2 of 3: ribulokinase (EC 2.7.1.16). Genes: araB (ROD_00701, D2TGG9)
  D-ribulose + ATP = D-ribulose 5-phosphate + ADP + H(+) [RHEA:17601]
  L-ribulose + ATP = L-ribulose 5-phosphate + ADP + H(+) [RHEA:22072]
Step 3 of 3: L-ribulose-5-phosphate 4-epimerase (EC 5.1.3.4). Genes: araD (ROD_00671, D2TGG7)
  L-ribulose 5-phosphate = D-xylulose 5-phosphate [RHEA:22368]
